Organism: Medicago truncatula
Source: MapMan bin assignment (PLAZA 5.0)

Genes assigned to this bin (1):
- Medtr7g096570

MapMan bin: Protein translocation > endoplasmic reticulum > co-translational insertion system > SRP (signal recognition particle) complex > component SRP19
Identifier: 23.3.1.1.1
Parent bin: Protein translocation > endoplasmic reticulum > co-translational insertion system > SRP (signal recognition particle) complex
